Organism: Limnobaculum parvum HYN0051, genome GCF_003096015.2 (Gammaproteobacteria); 21 of 21 orthologous groups of one pathway present.

- RpsA, Ribosomal protein S1 (COG0539): HYN51_RS05755 (WP_108901954.1, 561 aa)
- RpsB, Ribosomal protein S2 (COG0052): HYN51_RS03280 (WP_108901535.1, 241 aa)
- RpsC, Ribosomal protein S3 (COG0092): HYN51_RS14015 (WP_108900580.1, 233 aa)
- RpsD, Ribosomal protein S4 or related protein (COG0522): HYN51_RS13925 (WP_108900570.1, 206 aa)
- RpsE, Ribosomal protein S5 (COG0098): HYN51_RS13960 (WP_029095690.1, 166 aa)
- RpsF, Ribosomal protein S6 (COG0360): HYN51_RS01695 (WP_108901257.1, 133 aa)
- RpsG, Ribosomal protein S7 (COG0049): HYN51_RS14065 (WP_108900587.1, 156 aa)
- RpsH, Ribosomal protein S8 (COG0096): HYN51_RS13975 (WP_108900576.1, 130 aa)
- RpsI, Ribosomal protein S9 (COG0103): HYN51_RS13265 (WP_029097064.1, 130 aa)
- RpsJ, Ribosomal protein S10 (COG0051): HYN51_RS14050 (WP_001181005.1, 103 aa)
- RpsK, Ribosomal protein S11 (COG0100): HYN51_RS13930 (WP_027275681.1, 129 aa)
- RpsL, Ribosomal protein S12 (COG0048): HYN51_RS14070 (WP_108900588.1, 124 aa)
- RpsM, Ribosomal protein S13 (COG0099): HYN51_RS13935 (WP_108900571.1, 118 aa)
- RpsN, Ribosomal protein S14 (COG0199): HYN51_RS13980 (WP_047779700.1, 101 aa)
- RpsO, Ribosomal protein S15P/S13E (COG0184): HYN51_RS01975 (WP_108901304.1, 89 aa)
- RpsP, Ribosomal protein S16 (COG0228): HYN51_RS04445 (WP_108901733.1, 82 aa)
- RpsQ, Ribosomal protein S17 (COG0186): HYN51_RS14000 (WP_108900579.1, 84 aa)
- RpsR, Ribosomal protein S18 (COG0238): HYN51_RS01705 (WP_000135199.1, 75 aa)
- RpsS, Ribosomal protein S19 (COG0185): HYN51_RS14025 (WP_029095678.1, 92 aa)
- RpsT, Ribosomal protein S20 (COG0268): HYN51_RS11780 (WP_108900205.1, 86 aa)
- RpsU, Ribosomal protein S21 (COG0828): HYN51_RS12830 (WP_027275017.1, 71 aa)

Pathway or system: Ribosome 30S subunit.
